Organism: Populus trichocarpa
Source: MapMan bin assignment (PLAZA 5.0)

Genes assigned to this bin (2):
- LOC7464693 (uncharacterized LOC7464693)
- LOC7480688 (uncharacterized LOC7480688)

MapMan bin: Protein modification > phosphorylation > protein kinase (BUD32)
Identifier: 18.4.9
Parent bin: Protein modification > phosphorylation
